MapMan bin: Cell wall organisation > cutin and suberin
Species: Tripterygium wilfordii
Database: MapMan bin assignment (PLAZA 5.0)
Identifier: 21.9
Parent bin: Cell wall organisation
Child terms with annotated genes: Cell wall organisation > cutin and suberin > cuticular lipid formation (35); Cell wall organisation > cutin and suberin > alkyl-hydrocinnamate biosynthesis (4); Cell wall organisation > cutin and suberin > biosynthesis regulation (7); Cell wall organisation > cutin and suberin > export (7); Cell wall organisation > cutin and suberin > cutin polyester biosynthesis (10)

Cell wall organisation > cutin and suberin > cuticular lipid formation (35):
- TWI79G0860
- TWI59G1166
- TWI15G0163
- TWI14G1407
- TWI63G1665
- TWI79G1333
- TWI63G0541
- TWI18G0687
- TWI59G0359
- TWI14G1272
- TWI31G0649
- TWI32G0011
- TWI39G0841
- TWI12G1372
- TWI75G1277
- TWI38G1909
- TWI09G0538
- TWI60G0536
- TWI79G0752
- TWI63G0286
- TWI79G0187
- TWI23G0216
- TWI12G1118
- TWI81G0174
- TWI14G0808
- TWI59G0544
- TWI14G1267
- TWI34G1916
- TWI75G0732
- TWI79G0546
- TWI59G1124
- TWI53G1767
- TWI74G0956
- TWI59G0756
- TWI36G0168

Cell wall organisation > cutin and suberin > alkyl-hydrocinnamate biosynthesis (4):
- TWI23G0854
- TWI32G0433
- TWI34G0817
- TWI39G0391

Cell wall organisation > cutin and suberin > biosynthesis regulation (7):
- TWI34G1604
- TWI18G0914
- TWI34G1731
- TWI18G1330
- TWI63G1519
- TWI36G1280
- TWI75G0242

Cell wall organisation > cutin and suberin > export (7):
- TWI18G0156
- TWI32G0398
- TWI32G0487
- TWI34G0387
- TWI36G0341
- TWI63G0475
- TWI81G0286

Cell wall organisation > cutin and suberin > cutin polyester biosynthesis (10):
TWI60G0299, TWI23G1269, TWI60G0618, TWI39G0333, TWI60G0772, TWI34G1031, TWI60G1216, TWI60G1486, TWI34G0102, TWI60G1619
